Rabgap1l
Organism: Mus musculus (translated from human by orthology)
Identifier: A6H6A9
Protein name: Rab GTPase-activating protein 1-like

Regulation collected from pathway and interaction resources:
Foxp3 (Forkhead box protein P3) regulates transcription of Rabgap1l [HTRIdb; PMID 20554955]
Transcription factors without a cited paper, each regulates transcription of Rabgap1l: Myc [KEGG, ReMap, DoRothEA confidence D]
Binding partners, no direction known: Ccnd1 [KEGG]; Cdk1 [KEGG]; Cdkn1a [KEGG]; Erbb2 [KEGG]; Nfkb2 [KEGG]; Notch1 [KEGG]; Rbpjl [KEGG]; Slc12a9 [KEGG]